A KEGG organism pathway
Organism: Bacillus spizizenii T30 (Prokaryotes > Bacteria > Bacilli > Bacillus)
Projected from a reference pathway through KEGG orthologs, so not all of it need apply to this organism.

## Reactions
L-Selenocysteine => L-Alanine + Hydrogen selenide. L-Selenocysteine + Reduced acceptor <=> Hydrogen selenide + L-Alanine + Acceptor (R03599, EC 4.4.1.16). Catalysed by cysteine desulfurase / selenocysteine lyase: BIS30_05930.
Selenate => Adenylyl selenate. ATP + Selenate <=> Diphosphate + Adenylyl selenate (R04929, EC 2.7.7.4). Catalysed by sulfate adenylyltransferase: sat (BIS30_16170), sat (BIS30_18640).
L-Selenocysteine => L-Selenocystathionine. O-Phosphorylhomoserine + L-Selenocysteine <=> L-Selenocystathionine + Orthophosphate (R04944, EC 2.5.1.48). Catalysed by cystathionine gamma-synthase: BIS30_16650.
L-Selenocystathionine => Selenohomocysteine. L-Selenocystathionine + H2O <=> Selenohomocysteine + Ammonia + Pyruvate (R04941, EC 4.4.1.13). Catalysed by cysteine-S-conjugate beta-lyase: BIS30_16655; cysteine-S-conjugate beta-lyase: BIS30_05270.
Selenohomocysteine => L-Selenomethionine. Selenohomocysteine + 5-Methyltetrahydropteroyltri-L-glutamate <=> L-Selenomethionine + Tetrahydropteroyltri-L-glutamate (R09365, EC 2.1.1.13, 2.1.1.14). Catalysed by 5-methyltetrahydropteroyltriglutamate--homocysteine methyltransferase: BIS30_17375; methionine synthase / methylenetetrahydrofolate reductase (NADH): BIS30_16215.
L-Selenomethionine => Selenomethionyl-tRNA(Met). ATP + L-Selenomethionine + tRNA(Met) <=> AMP + Diphosphate + Selenomethionyl-tRNA(Met) (R04773, EC 6.1.1.10). Catalysed by methionyl-tRNA synthetase: BIS30_10600.
L-Selenocysteine => L-Selenocystathionine. O-Succinyl-L-homoserine + L-Selenocysteine <=> L-Selenocystathionine + Succinate (R04946, EC 2.5.1.48). Catalysed by cystathionine gamma-synthase: BIS30_16650.
Selenite => Hydrogen selenide. Hydrogen selenide + 3 NADP+ + 3 H2O <=> Selenite + 3 NADPH + 5 H+ (R03596, EC 1.8.1.9). Catalysed by thioredoxin reductase (NADPH): BIS30_07020.
Methylselenic acid => Methaneselenol. 2 NADPH + 2 H+ + Methylselenic acid <=> 2 NADP+ + 2 H2O + Methaneselenol (R09372, EC 1.8.1.9). Catalysed by thioredoxin reductase (NADPH): BIS30_07020.

## Compounds on the reference map, across all species
Protein; L-Alanine; Hydrogen selenide; Dimethyl selenide; Selenophosphoric acid; L-Selenomethionine; Selenomethionyl-tRNA(Met); Selenite; Adenylyl selenate; L-Selenocysteine; Se-Methyl-L-selenocysteine; Se-Methylselenomethionine; gamma-Glutamyl-Se-methylselenocysteine; Selenate; Selenohomocysteine; L-Selenocystathionine; Methaneselenol; L-Seryl-tRNA(Sec); L-Selenocysteinyl-tRNA(Sec); O-Phosphoseryl-tRNA(Sec); Selenodiglutathione; Glutathioselenol; Trimethylselenonium; 1-Methylseleno-N-acetyl-D-galactosamine; Methylselenic acid; Methylselenopyruvate; Methylselenocysteine Se-oxide

The pathway described above: Selenocompound metabolism - Bacillus spizizenii T30
KEGG pathway bit00450
Class: Metabolism > Metabolism of other amino acids
